Phosphatidylinositol phosphate biosynthesis in Cricetulus griseus

Class: Phospholipid metabolism. Proteins placed by automatic annotation (unreviewed entries).

Member: phosphatidylinositol-4,5-bisphosphate 3-kinase (EC 2.7.1.153); non-specific serine/threonine protein kinase (EC 2.7.11.1); phosphatidylinositol 3-kinase (EC 2.7.1.137). Genes: PIK3CA (Q4JLV3)
  a 1,2-diacyl-sn-glycero-3-phospho-(1D-myo-inositol-4,5-bisphosphate) + ATP = a 1,2-diacyl-sn-glycero-3-phospho-(1D-myo-inositol-3,4,5-trisphosphate) + ADP + H(+) [RHEA:21292]
  L-seryl-[protein] + ATP = O-phospho-L-seryl-[protein] + ADP + H(+) [RHEA:17989]
  a 1,2-diacyl-sn-glycero-3-phospho-(1D-myo-inositol) + ATP = a 1,2-diacyl-sn-glycero-3-phospho-(1D-myo-inositol-3-phosphate) + ADP + H(+) [RHEA:12709]
  1-octadecanoyl-2-(5Z,8Z,11Z,14Z)-eicosatetraenoyl-sn-glycero-3-phospho-1D-myo-inositol 4,5-bisphosphate + ATP = 1-octadecanoyl-2-(5Z,8Z,11Z,14Z-eicosatetraenoyl)-sn-glycero-3-phospho-(1D-myo-inositol 3,4,5-triphosphate) + ADP + H(+) [RHEA:43396]
  1,2-dioctanoyl-sn-glycero-3-phospho-(1D-myo-inositol-4,5-bisphosphate) + ATP = 1,2-dioctanoyl-sn-glycero-3-phospho-(1D-myo-inositol-3,4,5-trisphosphate) + ADP + H(+) [RHEA:55632]
Member: phosphatidylinositol-4,5-bisphosphate 3-kinase (EC 2.7.1.153); non-specific serine/threonine protein kinase (EC 2.7.11.1). Genes: PIK3CB (Q4JLV4)
  a 1,2-diacyl-sn-glycero-3-phospho-(1D-myo-inositol-4,5-bisphosphate) + ATP = a 1,2-diacyl-sn-glycero-3-phospho-(1D-myo-inositol-3,4,5-trisphosphate) + ADP + H(+) [RHEA:21292]
  L-seryl-[protein] + ATP = O-phospho-L-seryl-[protein] + ADP + H(+) [RHEA:17989]
  1-octadecanoyl-2-(5Z,8Z,11Z,14Z)-eicosatetraenoyl-sn-glycero-3-phospho-1D-myo-inositol 4,5-bisphosphate + ATP = 1-octadecanoyl-2-(5Z,8Z,11Z,14Z-eicosatetraenoyl)-sn-glycero-3-phospho-(1D-myo-inositol 3,4,5-triphosphate) + ADP + H(+) [RHEA:43396]
